A KEGG organism pathway
Organism: Leucobacter sp. HNU (Prokaryotes > Bacteria > Actinomycetota > Leucobacter)
Genes are placed on KEGG's reference pathway by orthology. The organism may not use every step.
Only part of this genome's gene assignments is listed here.

## Genes
AB3K78_11420: ABC transporter substrate-binding protein [K01999]
AB3K78_12190: ABC transporter substrate-binding protein [K02055]
secE (AB3K78_15855): preprotein translocase subunit SecE [K03073]
secG (AB3K78_05885): preprotein translocase subunit SecG [K03075]
secY (AB3K78_10610): preprotein translocase subunit SecY [K03076]
ffh (AB3K78_04075): signal recognition particle subunit SRP54 [K03106; EC 3.6.5.4]
ftsY (AB3K78_04050): fused signal recognition particle receptor [K03110]
yajC (AB3K78_06445): preprotein translocase subunit YajC [K03210]
ribD (AB3K78_13335): diaminohydroxyphosphoribosylaminopyrimidine deaminase / 5-amino-6-(5-phosphoribosylamino)uracil reductase [K11752; EC 3.5.4.26, 1.1.1.193]
AB3K78_02280: ABC transporter permease [K15582]

The pathway described above: Quorum sensing - Leucobacter sp. HNU
KEGG pathway leuc02024
Class: Cellular Processes > Cellular community - prokaryotes

Quorum sensing (QS) is a regulatory system that allows bacteria to share information about cell density and adjust gene expression accordingly. All QS bacteria produce and release chemical signal molecules called autoinducers (AIs) that increase in concentration as a function of cell density. The most commonly studied AIs belong to one of the following three categories: acylated homoserine lactones, also referred to as AI-1, used by Gram-negative bacteria; peptide signals, used by Gram-positive bacteria; and AI-2, used by both Gram-negative and Gram-positive bacteria. QS can be divided into at least 4 steps: production of AIs by the bacterial cell; release of AIs, either actively or passively, into the surrounding environment; recognition of AIs by specific receptors; and leading to changes in gene regulation once they exceed a threshold concentration. The processes controlled by QS include virulence, competence, conjugation, antibiotic production, motility, sporulation, and biofilm formation.
